TRNA-queuosine biosynthesis in Velocimicrobium porci

Class: tRNA modification. Proteins placed by automatic annotation (unreviewed entries).

Member: tRNA-guanosine(34) preQ1 transglycosylase (EC 2.4.2.29). Genes: tgt (FYJ58_12940, A0A6L5Y1I8)
  7-aminomethyl-7-carbaguanine + guanosine(34) in tRNA = 7-aminomethyl-7-carbaguanosine(34) in tRNA + guanine [RHEA:24104]
Member: S-adenosylmethionine:tRNA ribosyltransferase-isomerase (EC 2.4.99.17). Genes: queA (FYJ58_06765, A0A6L5XZD4)
  7-aminomethyl-7-carbaguanosine(34) in tRNA + S-adenosyl-L-methionine = epoxyqueuosine(34) in tRNA + adenine + L-methionine + 2 H(+) [RHEA:32155]
Member: epoxyqueuosine reductase (EC 1.17.99.6). Genes: queH (FYJ58_00980, A0A6L5XVC9)
  epoxyqueuosine(34) in tRNA + AH2 = queuosine(34) in tRNA + A + H2O [RHEA:32159]
